EMBL GEMs Thioalkalivibrio nitratireducens DSM 14787: Glutamate metabolism
Organism: Thioalkalivibrio nitratireducens DSM 14787
5 reactions and 8 genes.
The model file names no subsystems; reactions are grouped by the subsystem or pathway that their identifiers have in BiGG, VMH, KEGG or MetaCyc, so a group may be only a fragment of its pathway.

1. Glutamine synthetase, EC 6.3.1.2
   ATP + L-Glutamate + Ammonium -> ADP + L-Glutamine + H+ + Phosphate  (cytosol)
   Genes: WP_015260361.1

2. Glutamate synthase (NADPH), EC 1.4.1.13
   2-Oxoglutarate + L-Glutamine + H+ + NADPH -> 2 L-Glutamate + NADP+  (cytosol)
   Genes: (WP_015257685.1 and WP_015258330.1) or (WP_015258348.1 and WP_043739487.1)

3. Glutamate Decarboxylase, EC 4.1.1.15
   L-Glutamate + H+ -> 4-Aminobutanoate + CO2  (cytosol)
   Genes: WP_015257243.1

4. Glutamate dehydrogenase  NAD, EC 1.4.1.4
   L-Glutamate + H2O + NAD+ -> 2-Oxoglutarate + H+ + NADH + Ammonium  (cytosol)
   Genes: WP_058933127.1

5. Glutamate dehydrogenase (NADP), EC 1.4.1.4
   L-Glutamate + H2O + NADP+ <-> 2-Oxoglutarate + H+ + NADPH + Ammonium  (cytosol)
   Genes: WP_015258132.1 or WP_058933127.1

Genes: WP_015260361.1, WP_015257243.1, WP_058933127.1, WP_015258132.1, WP_015257685.1, WP_015258330.1, WP_015258348.1, WP_043739487.1